EMBL GEMs Phycicoccus jejuensis NRRL B 24460: Lipids
Organism: Phycicoccus jejuensis NRRL B 24460
5 reactions and 3 genes.
The model file names no subsystems; reactions are grouped by the subsystem or pathway that their identifiers have in BiGG, VMH, KEGG or MetaCyc, so a group may be only a fragment of its pathway.

reaction | equation | compartment | EC | gene rule | PMID
Acetyl CoA C acyltransferase  decanoyl CoA | Acetyl-CoA + Decanoyl CoA ⇌ 3-Oxododecanoyl-CoA + CoA | cytosol | 2.3.1.16 | WP_030528873.1 | -
Acetyl CoA C acyltransferase  dodecanoyl CoA | Acetyl-CoA + Dodecanoyl CoA n C120CoA ⇌ 3-Oxotetradecanoyl-CoA + CoA | cytosol | - | WP_030528873.1 | -
Acyl CoA dehydrogenase  2 methylbutnoyl CoA | O2 + 2 2-Methylbutanoyl-CoA → 2 H2O + 2 Trans-2-Methylbut-2-enoyl-CoA | cytosol | 1.3.99.2 | WP_030527691.1 | -
Acyl CoA dehydrogenase  decanoyl CoA | NAD+ + Decanoyl CoA ⇌ Trans-Dec-2-enoyl-CoA + H+ + NADH | cytosol | 1.1.1, 1.3.99.3 | WP_030527665.1 or WP_030527691.1 | -
Acyl CoA dehydrogenase  dodecanoyl CoA | NAD+ + Dodecanoyl CoA n C120CoA ⇌ H+ + NADH + Trans Dodec 2 enoyl CoA | cytosol | - | WP_030527665.1 or WP_030527691.1 | -

Genes: WP_030528873.1, WP_030527691.1, WP_030527665.1